TEKT3: predicted functional interactions
Reactome functional interaction network. Organism: Homo sapiens.

- TEKT3 has a predicted functional interaction (classifier score) with CFAP141 (0.89), SPAG8 (0.90), TEKT1 (0.93), TEKT2 (0.90), TEKT4 (0.93).